Organism: Lipomyces starkeyi NRRL Y-11557. Proteins placed by automatic annotation (unreviewed entries).

Sub-pathway: CTP from cytidine
Step 1 of 3: uridine/cytidine kinase (EC 2.7.1.48). Genes: LIPSTDRAFT_4166 (A0A1E3Q6K9)
  cytidine + ATP = CMP + ADP + H(+) [RHEA:24674]
  uridine + ATP = UMP + ADP + H(+) [RHEA:16825]

Pathway: CTP biosynthesis via salvage pathway (pyrimidine metabolism) in Lipomyces starkeyi NRRL Y-11557.
